Glycolysis in Suhomyces tanzawaensis NRRL Y-17324

Class: Carbohydrate degradation. Proteins placed by automatic annotation (unreviewed entries).

Sub-pathway: D-glyceraldehyde 3-phosphate and glycerone phosphate from D-glucose
Step 1 of 4: hexokinase (EC 2.7.1.1); glucokinase (EC 2.7.1.2). Genes: CANTADRAFT_50272 (A0A1E4SKH7)
  D-glucose + ATP = D-glucose 6-phosphate + ADP + H(+) [RHEA:17825]
  a D-hexose + ATP = a D-hexose 6-phosphate + ADP + H(+) [RHEA:22740]
  D-fructose + ATP = D-fructose 6-phosphate + ADP + H(+) [RHEA:16125]
Step 2 of 4: glucose-6-phosphate isomerase (EC 5.3.1.9). Genes: pgi (CANTADRAFT_48097, A0A1E4SP50)
  alpha-D-glucose 6-phosphate = beta-D-fructose 6-phosphate [RHEA:11816]
Step 3 of 4: 6-phosphofructokinase (EC 2.7.1.11). Genes: CANTADRAFT_274220 (A0A1E4SGV7), CANTADRAFT_25161 (A0A1E4SMM7)
  beta-D-fructose 6-phosphate + ATP = beta-D-fructose 1,6-bisphosphate + ADP + H(+) [RHEA:16109]
Step 4 of 4: fructose-bisphosphate aldolase (EC 4.1.2.13). Genes: CANTADRAFT_19317 (A0A1E4SQB4)
  beta-D-fructose 1,6-bisphosphate = D-glyceraldehyde 3-phosphate + dihydroxyacetone phosphate [RHEA:14729]

Sub-pathway: D-glyceraldehyde 3-phosphate from glycerone phosphate
Step 1 of 1: triose-phosphate isomerase (EC 5.3.1.1). Genes: CANTADRAFT_90485 (A0A1E4SIQ8)
  D-glyceraldehyde 3-phosphate = dihydroxyacetone phosphate [RHEA:18585]

Sub-pathway: pyruvate from D-glyceraldehyde 3-phosphate
Step 1 of 5: glyceraldehyde-3-phosphate dehydrogenase (phosphorylating) (EC 1.2.1.12); glyceraldehyde-3-phosphate dehydrogenase (NAD(P)(+)) (phosphorylating) (EC 1.2.1.59). Genes: CANTADRAFT_52161 (A0A1E4SIM4)
  D-glyceraldehyde 3-phosphate + phosphate + NAD(+) = (2R)-3-phospho-glyceroyl phosphate + NADH + H(+) [RHEA:10300]
Step 3 of 5: phosphoglycerate mutase (2,3-diphosphoglycerate-dependent) (EC 5.4.2.11); phosphoglycerate mutase (2,3-diphosphoglycerate-independent) (EC 5.4.2.12). Genes: CANTADRAFT_88773 (A0A1E4SMY1), CANTADRAFT_19387 (A0A1E4SQI6)
  (2R)-2-phosphoglycerate = (2R)-3-phosphoglycerate [RHEA:15901]
Step 4 of 5: phosphopyruvate hydratase (EC 4.2.1.11). Genes: CANTADRAFT_4957 (A0A1E4SN72)
  (2R)-2-phosphoglycerate = phosphoenolpyruvate + H2O [RHEA:10164]
Step 5 of 5: pyruvate kinase (EC 2.7.1.40). Genes: CANTADRAFT_48840 (A0A1E4SJT8)
  pyruvate + ATP = phosphoenolpyruvate + ADP + H(+) [RHEA:18157]

Not placed at a step:
Other members. Genes: CANTADRAFT_328705 (A0A1E4SCQ3), CANTADRAFT_25407 (A0A1E4SP73)
